[NiFe] hydrogenase maturation in Mycobacterium rhizamassiliense

Class: Protein modification. Proteins placed by automatic annotation (unreviewed entries).

Member. Genes: MRAB57_5379 (A0A2U3P192)
  C-terminal L-cysteinyl-[HypE protein] + carbamoyl phosphate + ATP + H2O = C-terminal S-carboxamide-L-cysteinyl-[HypE protein] + AMP + phosphate + diphosphate + H(+) [RHEA:55636]
